superpathway of guanosine nucleotides de novo biosynthesis I

Organism: Elaeis guineensis
Source: OilpalmCyc enzyme list, placed on PMN pathways by enzyme name (computationally predicted pathway/genome database)

Identifier: PWY-7228
Pathway class: Purine Nucleotide De Novo Biosynthesis
Sub-pathways: guanosine deoxyribonucleotides de novo biosynthesis I; guanosine ribonucleotides de novo biosynthesis
Linked pathways: IMP -> Inosine-5'-phosphate Biosynthesis
Evidence in the reference record: computational

Steps:
[guanosine ribonucleotides de novo biosynthesis]
1. IMP + H2O + NAD+ <=> XMP + NADH + H+ (EC 1.1.1.205; IMP-DEHYDROG-RXN)
   enzyme: inosine 5'-monophosphate dehydrogenase, encoded by p5.00_sc00002_p0086, p5.00_sc00332_p0017
2. XMP + H2O + L-glutamine + ATP => 2 H+ + L-glutamate + GMP + diphosphate + AMP (EC 6.3.5.2; GMP-SYN-GLUT-RXN)
   enzyme: xanthosine-5'-phosphate:L-glutamine amido-ligase (AMP-forming), encoded by p5.00_sc00197_p0035, p5.00_sc00017_p0162
3. ATP + GMP <=> ADP + GDP (EC 2.7.4.8; GUANYL-KIN-RXN)
   enzyme: guanylate kinase, encoded by p5.00_sc00127_p0029, p5.00_sc00072_p0096, p5.00_sc00762_p0001, p5.00_sc00762_p0002, p5.00_sc00970_p0002
4. ATP + GDP => ADP + GTP (EC 2.7.4.6; GDPKIN-RXN)
   no enzyme is linked to this step in the database
[guanosine deoxyribonucleotides de novo biosynthesis I]
5. GDP + a reduced thioredoxin => dGDP + an oxidized thioredoxin + H2O (EC 1.17.4.1; GDPREDUCT-RXN)
   enzyme: ribonucleoside-diphosphate reductase, encoded by p5.00_sc00058_p0011, p5.00_sc00152_p0006, p5.00_sc00229_p0011, p5.00_sc00001_p0779, p5.00_sc00043_p0065
6. ATP + dGDP => ADP + dGTP (EC 2.7.4.6; DGDPKIN-RXN)
   no enzyme is linked to this step in the database

Genes (14): p5.00_sc00002_p0086, p5.00_sc00332_p0017, p5.00_sc00197_p0035, p5.00_sc00017_p0162, p5.00_sc00127_p0029, p5.00_sc00072_p0096, p5.00_sc00762_p0001, p5.00_sc00762_p0002, p5.00_sc00970_p0002, p5.00_sc00058_p0011, p5.00_sc00152_p0006, p5.00_sc00229_p0011, p5.00_sc00001_p0779, p5.00_sc00043_p0065
